# Apoptosis - fly - Mirounga angustirostris (Northern elephant seal)
KEGG pathway mano04214
Organism: Mirounga angustirostris (Northern elephant seal) (Eukaryotes > Animals > Mammals > Carnivora)
Derived from the reference map by orthology, which does not show that the pathway is active here.
Only part of this genome's gene assignments is listed here.
Class: Cellular Processes > Cell growth and death

Interactions and regulation (reference wiring, genes placed by orthology):
ELF1/ELF2/ELF4 induces expression of CASP7.
PRDX2/PRDX4/123845660 [PRDX2_4] inhibits XIAP.
XIAP inhibits CASP7 and TRAF4.
CASP7 inhibits EIF5 and PARP1.
TRAF4 activates MAP3K5.
MAP3K5 indirectly activates MAPK8/MAPK10/MAPK9.
MAPK8/MAPK10/MAPK9 activates JUN by phosphorylation.
EIF2AK3 activates ATF4.
ATF4 inhibits and represses expression of XIAP.
HTRA2 inhibits XIAP.
CASP8 activates CASP7.
EGFR activates KRAS.
KRAS activates BRAF.
BRAF activates MAPK3/MAPK1.
The complex of SAV1 + LATS1/LATS2 inhibits and represses expression of XIAP.
ATM activates TP63.
ATR activates TP63.
TRAF6 activates the complex of TAB2 + MAP3K7.
MAP3K7 activates MAP2K7 by phosphorylation.
MAP2K7 activates MAPK8/MAPK10/MAPK9 by phosphorylation.

Genes:
APAF1 (123843398): apoptotic protease-activating factor [K02084]
BOK (123838643): bcl-2-related ovarian killer protein [K02561]
TRAF6 (123857227): TNF receptor-associated factor 6 [K03175; EC 2.3.2.27]
EIF5 (123861944): translation initiation factor 5 [K03262]
PRDX2 (123834053): peroxiredoxin 2/4 [K03386; EC 1.11.1.24]
PRDX4 (123844961): peroxiredoxin 2/4 [K03386; EC 1.11.1.24]
123845660: peroxiredoxin 2/4 [K03386; EC 1.11.1.24]
EGFR (123835739): epidermal growth factor receptor [K04361; EC 2.7.10.1]
BRAF (123835238): B-Raf proto-oncogene serine/threonine-protein kinase [K04365; EC 2.7.11.1]
MAPK3 (123844599): mitogen-activated protein kinase 1/3 [K04371; EC 2.7.11.24]
MAPK1 (123852845): mitogen-activated protein kinase 1/3 [K04371; EC 2.7.11.24]
ATF4 (123843233): cyclic AMP-dependent transcription factor ATF-4 [K04374]
CASP7 (123846864): caspase 7 [K04397; EC 3.4.22.60]
CASP8 (123838954): caspase 8 [K04398; EC 3.4.22.61]
TAB2 (123836720): TAK1-binding protein 2 [K04404]
MAP3K5 (123836649): mitogen-activated protein kinase kinase kinase 5 [K04426; EC 2.7.11.25]
MAP3K7 (123837945): mitogen-activated protein kinase kinase kinase 7 [K04427; EC 2.7.11.25]
MAP2K7 (123834149): mitogen-activated protein kinase kinase 7 [K04431; EC 2.7.12.2]
MAPK8 (123846619): mitogen-activated protein kinase 8/9/10 (c-Jun N-terminal kinase) [K04440; EC 2.7.11.24]
MAPK10 (123848431): mitogen-activated protein kinase 8/9/10 (c-Jun N-terminal kinase) [K04440; EC 2.7.11.24]
MAPK9 (123855200): mitogen-activated protein kinase 8/9/10 (c-Jun N-terminal kinase) [K04440; EC 2.7.11.24]
JUN (123859556): transcription factor AP-1 [K04448]
XIAP (123849477): E3 ubiquitin-protein ligase XIAP [K04725; EC 2.3.2.27]
AIFM1 (123849678): apoptosis-inducing factor 1 [K04727; EC 1.-.-.-]
ATM (123857848): serine-protein kinase ATM [K04728; EC 2.7.11.1]
MFN2 (123860065): mitofusin 2 [K06030; EC 3.6.5.-]
ATR (123863755): serine/threonine-protein kinase ATR [K06640; EC 2.7.11.1]
KRAS (123840607): GTPase KRas [K07827]
RHOT1 (123854279): mitochondrial Rho GTPase 1 [K07870; EC 3.6.5.-]
HTRA2 (123851142): HtrA serine peptidase 2 [K08669; EC 3.4.21.108]
123860422: cytochrome c-like [K08738]
LATS1 (123836725): serine/threonine-protein kinase LATS1/2 [K08791; EC 2.7.11.1]
LATS2 (123839564): serine/threonine-protein kinase LATS1/2 [K08791; EC 2.7.11.1]
EIF2AK3 (123851078): eukaryotic translation initiation factor 2-alpha kinase 3 [K08860; EC 2.7.11.1]
ELF1 (123839777): E74-like factor 1/2/4 [K09428]
ELF2 (123848235): E74-like factor 1/2/4 [K09428]
ELF4 (123849655): E74-like factor 1/2/4 [K09428]
TRAF4 (123854330): TNF receptor-associated factor 4 [K09848]
TP63 (123863519): tumor protein p63 [K10149]
BIRC6 (123850965): baculoviral IAP repeat-containing protein 6 (apollon) [K10586; EC 2.3.2.23]
SAV1 (123861581): scaffold protein salvador [K16686]
DNM1L (123843853): dynamin 1-like protein [K17065; EC 3.6.5.5]
PARP1 (123846325): poly [ADP-ribose] polymerase 1 [K24070; EC 2.4.2.30]
